One subsystem of EMBL GEMs Erwinia teleogrylli SCU B244, a genome-scale metabolic model of Erwinia teleogrylli SCU B244: 3 reactions and 4 genes.
The model file names no subsystems; reactions are grouped by the subsystem or pathway that their identifiers have in BiGG, VMH, KEGG or MetaCyc, so a group may be only a fragment of its pathway.

1. Glycerate kinase, EC 2.7.1.31
   ATP + (R)-Glycerate -> 3-Phospho-D-glycerate + ADP + H+  (cytosol)
   Genes: WP_058910878.1

2. Glycolate dehydrogenase (NAD), EC 1.1.1.79
   Glyoxylate + H+ + NADH -> Glycolate + NAD+  (cytosol)
   Genes: WP_058910531.1 or WP_058910933.1 or WP_058913934.1

3. Glycolate dehydrogenase (NADP), EC 1.1.1.79
   Glyoxylate + H+ + NADPH -> Glycolate + NADP+  (cytosol)
   Genes: WP_058910531.1 or WP_058910933.1 or WP_058913934.1

Genes: WP_058910878.1, WP_058910531.1, WP_058910933.1, WP_058913934.1

Subsystem: Glyoxylate Metabolism